MapMan bin: RNA biosynthesis > organelle machinery > RNA polymerase activities > plastid-encoded RNA polymerase (PEP) complex > regulatory co-factor components > component TAC16
Species: Arabidopsis thaliana
Database: MapMan bin assignment (MapMan store resource 532)
Identifier: 15.6.1.2.3.5
Parent bin: RNA biosynthesis > organelle machinery > RNA polymerase activities > plastid-encoded RNA polymerase (PEP) complex > regulatory co-factor components

Genes assigned to this bin (1):
- PTAC16 (plastid transcriptionally active 16)
